# Xylene degradation - Paenibacillus graminis
KEGG pathway pgm00622
Organism: Paenibacillus graminis (Prokaryotes > Bacteria > Bacilli > Paenibacillus)
Genes are placed on KEGG's reference pathway by orthology. The organism may not use every step.
Class: Metabolism > Xenobiotics biodegradation and metabolism

## Reactions
  4-Hydroxy-2-oxopentanoate => Pyruvate + Acetaldehyde. Acetaldehyde + Pyruvate <=> 4-Hydroxy-2-oxopentanoate (R00750, EC 4.1.3.39). Catalysed by 4-hydroxy 2-oxovalerate aldolase: PGRAT_07590.
  4-Methylcatechol => 2-Hydroxy-5-methyl-cis,cis-muconic semialdehyde. 4-Methylcatechol + Oxygen <=> 2-Hydroxy-5-methyl-cis,cis-muconic semialdehyde (R05295, EC 1.13.11.2). Catalysed by catechol 2,3-dioxygenase: PGRAT_12915.
  2,3-Dihydroxytoluene => 2-Hydroxy-6-keto-2,4-heptadienoate. 2,3-Dihydroxytoluene + Oxygen <=> 2-Hydroxy-6-keto-2,4-heptadienoate (R04089, EC 1.13.11.2). Catalysed by catechol 2,3-dioxygenase: PGRAT_12915.
